Siroheme biosynthesis in Candolleomyces aberdarensis

Class: Porphyrin-containing compound metabolism. Proteins placed by automatic annotation (unreviewed entries).

Sub-pathway: sirohydrochlorin from precorrin-2
Step 1 of 1: precorrin-2 dehydrogenase (EC 1.3.1.76). Genes: EST38_g6215 (A0A4V1Q3S7)
  precorrin-2 + NAD(+) = sirohydrochlorin + NADH + 2 H(+) [RHEA:15613]
